Fatty acid activation in Nitrosomonas nitrosa Nm146
Subsystem of EMBL GEMs Nitrosomonas nitrosa Nm146, a genome-scale metabolic model of Nitrosomonas nitrosa Nm146. It holds 5 reactions and 2 genes.
The model file names no subsystems; reactions are grouped by the subsystem or pathway that their identifiers have in BiGG, VMH, KEGG or MetaCyc, so a group may be only a fragment of its pathway.

1. Fatty acid  CoA ligase  hexadecanoate (FACOAL160), EC 6.2.1.3
   ATP + CoA + Hexadecanoate (n-C16:0) → AMP + Palmitoyl-CoA (n-C16:0CoA) + Diphosphate  (cytosol)
   Genes: WP_090667106.1 or WP_090668681.1

2. Fatty acid  CoA ligase  hexadecenoate (FACOAL161)
   ATP + CoA + Hexadecenoate (n-C16:1) → AMP + Hexadecenoyl-CoA (n-C16:1CoA) + Diphosphate  (cytosol)
   Genes: WP_090668681.1

3. Fatty acid  CoA ligase  octadecanoate (FACOAL180), EC 6.2.1.3
   ATP + CoA + Octadecanoate (n-C18:0) → AMP + Diphosphate + Stearoyl-CoA (n-C18:0CoA)  (cytosol)
   Genes: WP_090668681.1

4. Fatty acid  CoA ligase  octadecenoate (FACOAL181)
   ATP + CoA + Octadecenoate (n-C18:1) → AMP + Octadecenoyl-CoA (n-C18:1CoA) + Diphosphate  (cytosol)
   Genes: WP_090668681.1

5. Fatty-acid--CoA ligase (octanoate) (FACOAL80), EC 6.2.1.3
   ATP + CoA + Octanoate (n-C8:0) → AMP + Octanoyl-CoA (n-C8:0CoA) + Diphosphate  (cytosol)
   Genes: WP_090668681.1

Genes: WP_090667106.1, WP_090668681.1